Organism: Fonsecaea pedrosoi CBS 271.37. Proteins placed by automatic annotation (unreviewed entries).

Member: trimethyllysine dioxygenase (EC 1.14.11.8). Genes: Z517_03246 (A0A0D2GZJ3)
  N(6),N(6),N(6)-trimethyl-L-lysine + 2-oxoglutarate + O2 = (3S)-3-hydroxy-N(6),N(6),N(6)-trimethyl-L-lysine + succinate + CO2 [RHEA:14181]

Pathway: carnitine biosynthesis (amine and polyamine biosynthesis) in Fonsecaea pedrosoi CBS 271.37.
